# Cell cycle organisation > germline development > male germ cell division > E3 ubiquitin protein ligase (APD)

Organism: Acer truncatum
Source: MapMan bin assignment (PLAZA 5.0)

Genes assigned to this bin (3):
- Atru.chr13.785
- Atru.chr3.4216
- Atru.chr8.2243

Identifier: 13.7.1.4
Parent bin: Cell cycle organisation > germline development > male germ cell division
